# Lipopolysaccharide biosynthesis - Coxiella burnetii RSA 331
KEGG pathway cbs00540
Organism: Coxiella burnetii RSA 331 (Prokaryotes > Bacteria > other Gammaproteobacteria > Coxiella)
Derived from the reference map by orthology, which does not show that the pathway is active here.
Class: Metabolism > Glycan biosynthesis and metabolism

KDO2-lipid A biosynthesis, Raetz pathway, LpxL-LpxM type (module M00060, partly present)
Step 1: UDP-N-acetyl-alpha-D-glucosamine => UDP-3-O-(3-hydroxytetradecanoyl)-N-acetylglucosamine. (3R)-3-Hydroxytetradecanoyl-[acyl-carrier protein] + UDP-N-acetyl-alpha-D-glucosamine <=> Acyl-carrier protein + UDP-3-O-(3-hydroxytetradecanoyl)-N-acetylglucosamine (R04567, EC 2.3.1.129). Catalysed by UDP-N-acetylglucosamine acyltransferase: lpxA (COXBURSA331_A0728).
Step 2: UDP-3-O-(3-hydroxytetradecanoyl)-N-acetylglucosamine => UDP-3-O-(3-hydroxytetradecanoyl)-D-glucosamine. UDP-3-O-(3-hydroxytetradecanoyl)-N-acetylglucosamine + H2O <=> UDP-3-O-(3-hydroxytetradecanoyl)-D-glucosamine + Acetate (R04587, EC 3.5.1.108). Catalysed by UDP-3-O-[3-hydroxymyristoyl] N-acetylglucosamine deacetylase: lpxC (COXBURSA331_A0231).
Step 3: UDP-3-O-(3-hydroxytetradecanoyl)-D-glucosamine => UDP-2,3-bis(3-hydroxytetradecanoyl)glucosamine. UDP-3-O-(3-hydroxytetradecanoyl)-D-glucosamine + (3R)-3-Hydroxytetradecanoyl-[acyl-carrier protein] <=> UDP-2,3-bis(3-hydroxytetradecanoyl)glucosamine + Acyl-carrier protein (R04550, EC 2.3.1.191). Catalysed by UDP-3-O-[3-hydroxymyristoyl] glucosamine N-acyltransferase: lpxD (COXBURSA331_A0726).
Step 4: UDP-2,3-bis(3-hydroxytetradecanoyl)glucosamine => Lipid X. UDP-2,3-bis(3-hydroxytetradecanoyl)glucosamine + H2O <=> UMP + Lipid X (R04549, EC 3.6.1.54). Catalysed by UDP-2,3-diacylglucosamine hydrolase: lpxH (COXBURSA331_A1668).
Step 5: UDP-2,3-bis(3-hydroxytetradecanoyl)glucosamine + Lipid X => Lipid A disaccharide. UDP-2,3-bis(3-hydroxytetradecanoyl)glucosamine + Lipid X <=> UDP + Lipid A disaccharide (R04606, EC 2.4.1.182). Catalysed by lipid-A-disaccharide synthase: lpxB (COXBURSA331_A0735).
Step 6: Lipid A disaccharide => 2,3,2'3'-Tetrakis(3-hydroxytetradecanoyl)-D-glucosaminyl-1,6-beta-D-glucosamine 1,4'-bisphosphate. ATP + Lipid A disaccharide <=> ADP + 2,3,2'3'-Tetrakis(3-hydroxytetradecanoyl)-D-glucosaminyl-1,6-beta-D-glucosamine 1,4'-bisphosphate (R04657, EC 2.7.1.130). Catalysed by tetraacyldisaccharide 4'-kinase: lpxK (COXBURSA331_A1092).
Step 7: 2,3,2'3'-Tetrakis(3-hydroxytetradecanoyl)-D-glucosaminyl-1,6-beta-D-glucosamine 1,4'-bisphosphate => 3-Deoxy-D-manno-octulosonyl-lipid IV(A). 2,3,2'3'-Tetrakis(3-hydroxytetradecanoyl)-D-glucosaminyl-1,6-beta-D-glucosamine 1,4'-bisphosphate + CMP-3-deoxy-D-manno-octulosonate <=> 3-Deoxy-D-manno-octulosonyl-lipid IV(A) + CMP (R04658, EC 2.4.99.12). Catalysed by 3-deoxy-D-manno-octulosonic-acid transferase: COXBURSA331_A0134.
Step 8: 3-Deoxy-D-manno-octulosonyl-lipid IV(A) => KDO2-lipid IVA. 3-Deoxy-D-manno-octulosonyl-lipid IV(A) + CMP-3-deoxy-D-manno-octulosonate <=> KDO2-lipid IVA + CMP (R05074, EC 2.4.99.13). Catalysed by 3-deoxy-D-manno-octulosonic-acid transferase: COXBURSA331_A0134.
Step 9: KDO2-lipid IVA => Lauroyl-KDO2-lipid IV(A). Reaction R05146. No gene is listed for this step.
Step 10: Lauroyl-KDO2-lipid IV(A) => KDO2-lipid A. Reaction R05075. No gene is listed for this step.

Further reactions
- D-Arabinose 5-phosphate => 3-Deoxy-D-manno-octulosonate 8-phosphate. 3-Deoxy-D-manno-octulosonate 8-phosphate + Orthophosphate <=> Phosphoenolpyruvate + D-Arabinose 5-phosphate + H2O (R03254, EC 2.5.1.55). Catalysed by 2-dehydro-3-deoxyphosphooctonate aldolase (KDO 8-P synthase): kdsA (COXBURSA331_A1866).
- 3-Deoxy-D-manno-octulosonate 8-phosphate => 3-Deoxy-D-manno-octulosonate. 3-Deoxy-D-manno-octulosonate 8-phosphate + H2O <=> 3-Deoxy-D-manno-octulosonate + Orthophosphate (R03350, EC 3.1.3.45). Catalysed by 3-deoxy-D-manno-octulosonate 8-phosphate phosphatase (KDO 8-P phosphatase): COXBURSA331_A1203.
- 3-Deoxy-D-manno-octulosonate => CMP-3-deoxy-D-manno-octulosonate. CTP + 3-Deoxy-D-manno-octulosonate <=> Diphosphate + CMP-3-deoxy-D-manno-octulosonate (R03351, EC 2.7.7.38). Catalysed by 3-deoxy-manno-octulosonate cytidylyltransferase (CMP-KDO synthetase): kdsB (COXBURSA331_A0589).
- Sedoheptulose 7-phosphate <=> D-glycero-beta-D-manno-Heptose 7-phosphate (R05645, EC 5.3.1.28). Catalysed by D-sedoheptulose 7-phosphate isomerase: COXBURSA331_A0792.
- D-glycero-beta-D-manno-Heptose 7-phosphate => D-glycero-beta-D-manno-Heptose 1,7-bisphosphate. ATP + D-glycero-beta-D-manno-Heptose 7-phosphate <=> ADP + D-glycero-beta-D-manno-Heptose 1,7-bisphosphate (R05646, EC 2.7.1.167). Catalysed by D-beta-D-heptose 7-phosphate kinase / D-beta-D-heptose 1-phosphate adenosyltransferase: hldE (COXBURSA331_A1838).
- D-glycero-beta-D-manno-Heptose 1,7-bisphosphate => D-glycero-beta-D-manno-Heptose 1-phosphate. D-glycero-beta-D-manno-Heptose 1,7-bisphosphate + H2O <=> D-glycero-beta-D-manno-Heptose 1-phosphate + Orthophosphate (R05647, EC 3.1.3.82). Catalysed by D-glycero-D-manno-heptose 1,7-bisphosphate phosphatase: COXBURSA331_A0791, COXBURSA331_A0092.
- D-glycero-beta-D-manno-Heptose 1-phosphate => ADP-D-glycero-beta-D-manno-heptose. ATP + D-glycero-beta-D-manno-Heptose 1-phosphate <=> Diphosphate + ADP-D-glycero-beta-D-manno-heptose (R05644, EC 2.7.7.70). Catalysed by D-beta-D-heptose 7-phosphate kinase / D-beta-D-heptose 1-phosphate adenosyltransferase: hldE.
- Sedoheptulose 7-phosphate <=> D-glycero-alpha-D-manno-Heptose 7-phosphate (R09769, EC 5.3.1.28). Catalysed by D-sedoheptulose 7-phosphate isomerase: COXBURSA331_A0792.
- D-glycero-alpha-D-manno-Heptose 1,7-bisphosphate => D-glycero-alpha-D-manno-Heptose 1-phosphate. D-glycero-alpha-D-manno-Heptose 1,7-bisphosphate + H2O <=> D-glycero-alpha-D-manno-Heptose 1-phosphate + Orthophosphate (R09771, EC 3.1.3.83). Catalysed by D-glycero-D-manno-heptose 1,7-bisphosphate phosphatase: COXBURSA331_A0791, COXBURSA331_A0092.
- D-Arabinose 5-phosphate <=> D-Ribulose 5-phosphate (R01530, EC 5.3.1.13). Catalysed by arabinose-5-phosphate isomerase: kdsD (COXBURSA331_A1202).
- 3-Deoxy-D-manno-octulosonyl-lipid IV(A) + CMP-3-deoxy-D-manno-octulosonate <=> Di[3-deoxy-D-manno-octulosonyl]-lipid IV(A) + CMP (R06285, EC 2.4.99.13). Catalysed by 3-deoxy-D-manno-octulosonic-acid transferase: COXBURSA331_A0134.

Other genes on the map
- rfaF (COXBURSA331_A1852): lipopolysaccharide heptosyltransferase II [K02843; EC 2.4.99.24]
- COXBURSA331_A1851: membrane protein, putative [K02847; EC 2.4.99.26]
